# Protein translocation > nucleus > nucleocytoplasmic transport > GTPase (Ran)

Organism: Vaccinium macrocarpon
Source: MapMan bin assignment (PLAZA 5.0)

Genes assigned to this bin (3):
- vmacro06185
- vmacro16926
- vmacro20649

Identifier: 23.5.1.3
Parent bin: Protein translocation > nucleus > nucleocytoplasmic transport
